Toluene degradation - Candidatus Thiothrix singaporensis
KEGG pathway this00623
Organism: Candidatus Thiothrix singaporensis (Prokaryotes > Bacteria > other Gammaproteobacteria > Thiothrix)
Derived from the reference map by orthology, which does not show that the pathway is active here.
Class: Metabolism > Xenobiotics biodegradation and metabolism

## Reactions
  Toluene => Benzyl alcohol. Benzyl alcohol + 2 Oxidized ferredoxin + H2O <=> Toluene + Oxygen + 2 Reduced ferredoxin + 2 H+ (R02550, EC 1.14.13.-). Catalysed by toluene monooxygenase system protein A: HZT40_03325; toluene monooxygenase system protein B: HZT40_03320; toluene monooxygenase system ferredoxin subunit: HZT40_03315; toluene monooxygenase system protein E: HZT40_03305; toluene monooxygenase electron transfer component: HZT40_03300.
  Toluene => o-Cresol. Toluene + Oxygen + NADH + H+ <=> o-Cresol + NAD+ + H2O (R03560, EC 1.14.13.243). Catalysed by phenol/toluene 2-monooxygenase (NADH) P3/A3: HZT40_13285; phenol/toluene 2-monooxygenase (NADH) P1/A1: HZT40_13275; phenol/toluene 2-monooxygenase (NADH) P2/A2: HZT40_13280; phenol/toluene 2-monooxygenase (NADH) P4/A4: HZT40_13290; phenol/toluene 2-monooxygenase (NADH) P5/A5: HZT40_13300; phenol/toluene 2-monooxygenase (NADH) P0/A0: HZT40_13270.
  o-Cresol => 2,3-Dihydroxytoluene. o-Cresol + Oxygen + NADH + H+ <=> 2,3-Dihydroxytoluene + NAD+ + H2O (R03608, EC 1.14.13.243). Catalysed by phenol/toluene 2-monooxygenase (NADH) P3/A3: HZT40_13285; phenol/toluene 2-monooxygenase (NADH) P1/A1: HZT40_13275; phenol/toluene 2-monooxygenase (NADH) P2/A2: HZT40_13280; phenol/toluene 2-monooxygenase (NADH) P4/A4: HZT40_13290; phenol/toluene 2-monooxygenase (NADH) P5/A5: HZT40_13300; phenol/toluene 2-monooxygenase (NADH) P0/A0: HZT40_13270.
  Toluene => 3-Cresol. Toluene + Oxygen + NADPH + H+ <=> 3-Cresol + NADP+ + H2O (R03562, EC 1.14.13.-). Catalysed by toluene monooxygenase system protein A: HZT40_03325; toluene monooxygenase system protein B: HZT40_03320; toluene monooxygenase system ferredoxin subunit: HZT40_03315; toluene monooxygenase system protein E: HZT40_03305; toluene monooxygenase electron transfer component: HZT40_03300.
  Toluene => 4-Cresol. Toluene + NADH + H+ + Oxygen <=> 4-Cresol + NAD+ + H2O (R05666, EC 1.14.13.236). Catalysed by toluene monooxygenase system protein A: HZT40_03325; toluene monooxygenase system protein B: HZT40_03320; toluene monooxygenase system ferredoxin subunit: HZT40_03315; toluene monooxygenase system protein E: HZT40_03305; toluene monooxygenase electron transfer component: HZT40_03300.
